Cofactor and Prosthetic Group Biosynthesis in Caballeronia glathei DSM 50014
Subsystem of EMBL GEMs Caballeronia glathei DSM 50014, a genome-scale metabolic model of Caballeronia glathei DSM 50014. It holds 147 reactions and 156 genes.
The model file names no subsystems; reactions are grouped by the subsystem or pathway that their identifiers have in BiGG, VMH, KEGG or MetaCyc, so a group may be only a fragment of its pathway.

- Chorismate + L-Glutamine -> 4-amino-4-deoxychorismate + L-Glutamate in the cytosol. 4-amino-4-deoxychorismate synthase (EC 2.6.1.85), encoded by WP_035941083.1.
- 4-amino-4-deoxychorismate -> 4-Aminobenzoate + H+ + Pyruvate in the cytosol. 4-aminobenzoate synthase (EC 4.1.3.38), encoded by WP_035933330.1 or WP_035941083.1.
- 4-Aminobenzoate + 6-hydroxymethyl-dihydropterin pyrophosphate -> Dihydropteroate + Diphosphate in the cytosol. Dihydropteroate synthase (EC 2.5.1.15), encoded by WP_081868021.1.
- ATP + Dihydropteroate + L-Glutamate -> ADP + 7,8-Dihydrofolate + H+ + Phosphate in the cytosol. Dihydrofolate synthase (EC 6.3.2.17), encoded by WP_035927347.1.
- 7,8-Dihydrofolate + H+ + NADPH <-> NADP+ + 5,6,7,8-Tetrahydrofolate in the cytosol. Dihydrofolate reductase (EC 1.5.1.3), encoded by WP_035925509.1.
- Glyceraldehyde 3-phosphate + H+ + Pyruvate -> CO2 + 1-deoxy-D-xylulose 5-phosphate in the cytosol. 1-deoxy-D-xylulose 5-phosphate synthase (EC 2.2.1.7), encoded by WP_035931354.1.
- 1-deoxy-D-xylulose 5-phosphate + H+ + NADPH -> 2-C-methyl-D-erythritol 4-phosphate + NADP+ in the cytosol. 1-deoxy-D-xylulose reductoisomerase (EC 1.1.1.267), encoded by WP_035938106.1.
- 2-C-methyl-D-erythritol 4-phosphate + CTP + H+ -> 4-(cytidine 5'-diphospho)-2-C-methyl-D-erythritol + Diphosphate in the cytosol. 2-C-methyl-D-erythritol 4-phosphate cytidylyltransferase (EC 2.7.7.60), encoded by WP_035933437.1.
- 4-(cytidine 5'-diphospho)-2-C-methyl-D-erythritol + ATP -> 2-phospho-4-(cytidine 5'-diphospho)-2-C-methyl-D-erythritol + ADP + H+ in the cytosol. 4-(cytidine 5'-diphospho)-2-C-methyl-D-erythritol kinase (EC 2.7.1.148), encoded by WP_035941326.1.
- 2-phospho-4-(cytidine 5'-diphospho)-2-C-methyl-D-erythritol -> 2-C-methyl-D-erythritol 2,4-cyclodiphosphate + CMP in the cytosol. 2-C-methyl-D-erythritol 2,4-cyclodiphosphate synthase (EC 4.6.1.12), encoded by WP_035933434.1.
- 2-C-methyl-D-erythritol 2,4-cyclodiphosphate + NADH -> 1-hydroxy-2-methyl-2-(E)-butenyl 4-diphosphate + H2O + NAD+ in the cytosol. 2C-methyl-D-erythritol 2,4 cyclodiphosphate dehydratase, encoded by WP_035930469.1 or WP_035932414.1.
- H+ + 1-hydroxy-2-methyl-2-(E)-butenyl 4-diphosphate + NADH -> Dimethylallyl diphosphate + H2O + NAD+ in the cytosol. 1-hydroxy-2-methyl-2-(E)-butenyl 4-diphosphate reductase (dmpp) (EC 1.17.1.2), encoded by WP_035926462.1 or WP_035931138.1.
- Dimethylallyl diphosphate + Isopentenyl diphosphate -> Geranyl diphosphate + Diphosphate in the cytosol. Dimethylallyltranstransferase (EC 2.5.1.1), encoded by WP_035931274.1.
- Geranyl diphosphate + Isopentenyl diphosphate -> Farnesyl diphosphate + Diphosphate in the cytosol. Geranyltranstransferase (EC 2.5.1.10), encoded by WP_035929171.1 or WP_035931274.1.
- Farnesyl diphosphate + H2O + Protoheme -> Heme O + Diphosphate in the cytosol. Heme O synthase (EC 2.5.1.-), encoded by WP_035941374.1.
- Farnesyl diphosphate + 5 Isopentenyl diphosphate -> All-trans-Octaprenyl diphosphate + 5 Diphosphate in the cytosol. Octaprenyl pyrophosphate synthase (EC 2.5.1.90), encoded by WP_035927500.1.
- 1,4-Dihydroxy-2-naphthoate + All-trans-Octaprenyl diphosphate -> 2-Demethylmenaquinone 8 + CO2 + H+ + Diphosphate in the cytosol. 1,4-dihydroxy-2-naphthoate octaprenyltransferase, no gene assigned.
- 2-Demethylmenaquinone 8 + S-Adenosyl-L-methionine -> S-Adenosyl-L-homocysteine + H+ + Menaquinone 8 in the cytosol. S-adenosylmethione:2-demethylmenaquinone methyltransferase, encoded by WP_035927594.1 or WP_035941233.1.
- L-Aspartate + Menaquinone 8 -> H+ + Iminoaspartate + Menaquinol 8 in the cytosol. L-aspartate oxidase, encoded by WP_035926481.1 or WP_035942831.1.
- Dihydroxyacetone phosphate + Iminoaspartate -> 2 H2O + Phosphate + Quinolinate in the cytosol. Quinolinate synthase (EC 2.5.1.72), encoded by WP_035926486.1.
- 2 H+ + 5-Phospho-alpha-D-ribose 1-diphosphate + Quinolinate -> CO2 + Nicotinate D-ribonucleotide + Diphosphate in the cytosol. Nicotinate-nucleotide diphosphorylase (carboxylating) (EC 2.4.2.19), encoded by WP_035926484.1.
- 4-Hydroxybenzoate + All-trans-Octaprenyl diphosphate -> 3-Octaprenyl-4-hydroxybenzoate + Diphosphate in the cytosol. Hydroxybenzoate octaprenyltransferase (EC 2.5.1.39), encoded by WP_035941123.1.
- 3-Octaprenyl-4-hydroxybenzoate + H+ -> 2-Octaprenylphenol + CO2 in the cytosol. Octaprenyl-hydroxybenzoate decarboxylase (EC 4.1.1.98), encoded by WP_035925719.1 or WP_035926100.1 or WP_035936152.1 or (WP_035926100.1 and WP_035936152.1).
- 2-Octaprenylphenol + 0.5 O2 -> 2-Octaprenyl-6-hydroxyphenol in the cytosol. 2-Octaprenylphenol hydroxylase, encoded by WP_035941231.1.
- Farnesyl diphosphate + 8 Isopentenyl diphosphate -> 8 Diphosphate + Undecaprenyl diphosphate in the cytosol. Undecaprenyl diphosphate synthase (EC 2.5.1, 2.5.1.31, 2.5.1.), encoded by WP_035938102.1.
- H+ + 1-hydroxy-2-methyl-2-(E)-butenyl 4-diphosphate + NADH -> H2O + Isopentenyl diphosphate + NAD+ in the cytosol. 1-hydroxy-2-methyl-2-(E)-butenyl 4-diphosphate reductase (ipdp) (EC 1.17.1.2), encoded by WP_035926462.1 or WP_035931138.1.
- 1-deoxy-D-xylulose 5-phosphate + NAD+ + O-Phospho-4-hydroxy-L-threonine -> CO2 + H+ + 2 H2O + NADH + Pyridoxine 5'-phosphate + Phosphate in the cytosol. Pyridoxine 5'-phosphate synthase, encoded by WP_035935686.1 or (WP_035925388.1 and WP_035927686.1).
- O2 + Pyridoxine 5'-phosphate -> Hydrogen peroxide + Pyridoxal 5'-phosphate in the cytosol. Pyridoxine 5'-phosphate oxidase (EC 1.4.3.5), encoded by WP_035941011.1 or WP_081868111.1.
- D-Alanine + Pyridoxal 5'-phosphate -> Pyridoxamine 5'-phosphate + Pyruvate in the cytosol. D-alanine transaminase, encoded by WP_035927111.1 or WP_035935146.1 or WP_035937799.1 or (WP_035935146.1 and WP_035941040.1).
- H2O + Pyridoxamine 5'-phosphate -> Phosphate + Pyridoxamine in the cytosol. Hypothetical enyme (EC 3.1.3.74), no gene assigned.
- ATP + Pyridoxamine -> ADP + H+ + Pyridoxamine 5'-phosphate in the cytosol. Pyridoxamine kinase (EC 2.7.1.35), encoded by WP_035928120.1.
- H2O + O2 + Pyridoxamine 5'-phosphate -> Hydrogen peroxide + Ammonium + Pyridoxal 5'-phosphate in the cytosol. Pyridoxamine 5'-phosphate oxidase (EC 1.4.3.5), encoded by WP_035941011.1 or WP_081868111.1.
- L-Alanine + Pyridoxal 5'-phosphate -> Pyridoxamine 5'-phosphate + Pyruvate in the cytosol. Alanine transaminase, encoded by WP_035927111.1 or WP_035935146.1 or WP_035937799.1 or (WP_035935146.1 and WP_035941040.1).
- H2O + Pyridoxal 5'-phosphate -> Phosphate + Pyridoxal in the cytosol. Pyridoxal 5-phosphate phosphatase (EC 3.1.3.74), encoded by WP_035928089.1 or WP_035928120.1 or WP_035942291.1.
- ATP + Pyridoxal -> ADP + H+ + Pyridoxal 5'-phosphate in the cytosol. Pyridoxal kinase (EC 2.7.1.35), encoded by WP_035928120.1.
- H2O + Pyridoxine 5'-phosphate -> Phosphate + Pyridoxine in the cytosol. Pyridoxine 5-phosphate phosphatase (EC 3.1.3.74), encoded by WP_035928089.1 or WP_035928120.1.
- ATP + Pyridoxine -> ADP + H+ + Pyridoxine 5'-phosphate in the cytosol. Pyridoxine kinase (EC 2.7.1.35), encoded by WP_035928120.1.
- ATP + L-Cysteine + 1-deoxy-D-xylulose 5-phosphate + L-Tyrosine -> 4-Methyl-5-(2-phosphoethyl)-thiazole + L-Alanine + AMP + CO2 + H+ + H2O + Diphosphate + 4-Hydroxy-benzyl alcohol in the cytosol. Thiazole phosphate synthesis, encoded by WP_035927607.1 or WP_035930934.1.
- 2-Methyl-4-amino-5-hydroxymethylpyrimidine diphosphate + 4-Methyl-5-(2-phosphoethyl)-thiazole + H+ -> Diphosphate + Thiamin monophosphate in the cytosol. Thiamine-phosphate diphosphorylase (EC 2.5.1.3), encoded by WP_035938056.1 or WP_075584225.1.
- ATP + Thiamin monophosphate -> ADP + Thiamine diphosphate in the cytosol. Thiamine-phosphate kinase (EC 2.7.4.16), encoded by WP_035927607.1 or WP_081868211.1.
- H2O + Thiamine diphosphate -> H+ + Phosphate + Thiamin monophosphate in the cytosol. Thiamin pyrophosphatase (EC 3.6.1.15), encoded by WP_035941153.1.
- ATP + L-Cysteine + L-Glutamate -> ADP + Gamma-L-Glutamyl-L-cysteine + H+ + Phosphate in the cytosol. Gamma-glutamylcysteine synthetase (EC 6.3.2.2), encoded by WP_035933797.1.
- ATP + Gamma-L-Glutamyl-L-cysteine + Glycine -> ADP + Reduced glutathione + H+ + Phosphate in the cytosol. Glutathione synthetase (EC 6.3.2.3), encoded by WP_035941407.1.
- Formaldehyde + Reduced glutathione <-> Hydroxymethylglutathione in the cytosol. Formaldehyde glutathione ligase (spontaneous) (EC 4.4.1.22), spontaneous (no gene).
- Hydroxymethylglutathione + NAD+ <-> S-Formylglutathione + H+ + NADH in the cytosol. Formaldehyde dehydrogenase (EC 1.1.1, 1.1.1.284), encoded by WP_035936961.1.
- S-Formylglutathione + H2O -> Formate + Reduced glutathione + H+ in the cytosol. S-Formylglutathione hydralase (EC 3.1.2.12), encoded by WP_035936965.1.
- Oxidized glutathione + H+ + NADPH <-> 2 Reduced glutathione + NADP+ in the cytosol. Glutathione oxidoreductase (EC 1.8.1.7), encoded by WP_035930284.1.
- ATP + L-Glutamate + TRNA (Glu) -> AMP + L-Glutamyl-tRNA(Glu) + Diphosphate in the cytosol. Glutamyl-tRNA synthetase (EC 6.1.1.24), encoded by WP_035938033.1 or WP_035939885.1.
- L-Glutamyl-tRNA(Glu) + H+ + NADPH -> L-Glutamate 1-semialdehyde + NADP+ + TRNA (Glu) in the cytosol. Glutamyl-tRNA reductase (EC 1.2.1.70), encoded by WP_035936146.1.
- L-Glutamate 1-semialdehyde <-> 5-Amino-4-oxopentanoate in the cytosol. Glutamate-1-semialdehyde aminotransferase (EC 5.4.3.8), encoded by WP_035926079.1.
- 2 5-Amino-4-oxopentanoate -> H+ + 2 H2O + Porphobilinogen in the cytosol. Porphobilinogen synthase (EC 4.2.1.24), encoded by WP_035930962.1.
- H2O + 4 Porphobilinogen -> Hydroxymethylbilane + 4 Ammonium in the cytosol. Hydroxymethylbilane synthase (EC 4.3.1.8), encoded by WP_035926310.1.
- Hydroxymethylbilane -> H2O + Uroporphyrinogen III in the cytosol. Uroporphyrinogen-III synthase (EC 4.2.1.75), encoded by WP_051672495.1.
- 2 S-Adenosyl-L-methionine + Uroporphyrinogen III -> 2 S-Adenosyl-L-homocysteine + Dihydrosirohydrochlorin + H+ in the cytosol. Uroporphyrinogen methyltransferase (EC 2.1.1.107), encoded by WP_035926308.1 or WP_051672495.1.
- Dihydrosirohydrochlorin + NAD+ -> H+ + NADH + Sirohydrochlorin in the cytosol. Sirohydrochlorin dehydrogenase (NAD) (EC 1.3.1.76), encoded by WP_051672495.1.
- Fe2+ + Sirohydrochlorin -> 3 H+ + Siroheme in the cytosol. Sirohydrochlorin ferrochelatase (EC 4.99.1.4), encoded by WP_051672495.1.
- 4 H+ + Uroporphyrinogen III -> 4 CO2 + Coproporphyrinogen III in the cytosol. Uroporphyrinogen decarboxylase (uroporphyrinogen III) (EC 4.1.1.37), encoded by WP_035937226.1.
- Coproporphyrinogen III + 2 H+ + O2 -> 2 CO2 + 2 H2O + Protoporphyrinogen IX in the cytosol. Coproporphyrinogen oxidase (O2 required) (EC 1.3.3.3), encoded by WP_035939902.1.
- 1.5 O2 + Protoporphyrinogen IX -> 3 H2O + Protoporphyrin in the cytosol. Protoporphyrinogen oxidase (aerobic) (EC 1.3.3.4), encoded by WP_035927663.1 or WP_035936149.1 or WP_035938751.1.
- Fe2+ + Protoporphyrin -> 2 H+ + Protoheme in the cytosol. Ferrochelatase (EC 4.99.1.1), encoded by WP_035941093.1.
- 2 S-Adenosyl-L-methionine + Coproporphyrinogen III -> 2 CO2 + 2 5'-Deoxyadenosine + 2 L-Methionine + Protoporphyrinogen IX in the cytosol. Oxygen Independent coproporphyrinogen-III oxidase (EC 1.3.99.22), encoded by WP_035926129.1 or WP_035926240.1.
- 5'-Deoxyadenosine + H2O -> 5'-deoxyribose + Adenine in the cytosol. 5'-deoxyadenosine nuclosidase, encoded by WP_035925198.1.
- L-Glutamate + 2-Oxo-3-hydroxy-4-phosphobutanoate <-> 2-Oxoglutarate + O-Phospho-4-hydroxy-L-threonine in the cytosol. O-Phospho-4-hydroxy-L-threonine:2-oxoglutarate aminotransferase (EC 2.6.1.52), encoded by WP_035931130.1.
- 2-Demethylmenaquinol 8 + S-Adenosyl-L-methionine -> S-Adenosyl-L-homocysteine + H+ + Menaquinol 8 in the cytosol. S-adenosylmethione:2-demthylmenaquinole methyltransferase (menaquinone 8) (EC 2.1.1.163), encoded by WP_035941233.1.
- 5-amino-1-(5-phospho-D-ribosyl)imidazole + H2O + NAD+ -> 4-Amino-2-methyl-5-phosphomethylpyrimidine + 2 Formate + 3 H+ + NADH in the cytosol. 4-amino-2-methyl-5-phosphomethylpyrimidine synthetase, encoded by WP_035936265.1.
- 4-Amino-2-methyl-5-phosphomethylpyrimidine + ATP -> 2-Methyl-4-amino-5-hydroxymethylpyrimidine diphosphate + ADP in the cytosol. Phosphomethylpyrimidine kinase (EC 2.7.4.7), encoded by WP_035938054.1 or WP_035942421.1.
- 2-Methyl-4-amino-5-hydroxymethylpyrimidine diphosphate + H2O -> 4-Amino-2-methyl-5-phosphomethylpyrimidine + H+ + Phosphate in the cytosol. 2-Methyl-4-amino-5-hydroxymethylpyrimidine diphosphatase, encoded by WP_035941153.1 or WP_035942291.1.
- L-Aspartate + H+ -> Beta-Alanine + CO2 in the cytosol. Aspartate 1-decarboxylase (EC 4.1.1.15), encoded by WP_035926338.1 or WP_035926974.1 or WP_035936924.1.
- Beta-Alanine + ATP + (R)-Pantoate -> AMP + H+ + (R)-Pantothenate + Diphosphate in the cytosol. Pantothenate synthase (EC 6.3.2.1), encoded by WP_035926335.1.
- ATP + (R)-Pantothenate -> D-4'-Phosphopantothenate + ADP + H+ in the cytosol. Pantothenate kinase (EC 2.7.1.33), encoded by WP_035941442.1.
- D-4'-Phosphopantothenate + CTP + L-Cysteine -> N-((R)-4-Phosphopantothenoyl)-L-cysteine + CMP + H+ + Diphosphate in the cytosol. Phosphopantothenate-cysteine ligase (EC 6.3.2.5), encoded by WP_035926509.1.
- N-((R)-4-Phosphopantothenoyl)-L-cysteine + H+ -> CO2 + Pantetheine 4'-phosphate in the cytosol. Phosphopantothenoylcysteine decarboxylase (EC 4.1.1.36), encoded by WP_035926509.1.
- ATP + H+ + Pantetheine 4'-phosphate -> Dephospho-CoA + Diphosphate in the cytosol. Pantetheine-phosphate adenylyltransferase (EC 2.7.7.3), encoded by WP_035941338.1.
- ATP + Dephospho-CoA -> ADP + CoA + H+ in the cytosol. Dephospho-CoA kinase (EC 2.7.1.24), encoded by WP_035927487.1.
- L-Aspartate + Ubiquinone-8 -> H+ + Iminoaspartate + Ubiquinol-8 in the cytosol. L-aspartate oxidase, encoded by WP_035926481.1 or WP_035942831.1.
- L-Aspartate + Fumarate -> H+ + Iminoaspartate + Succinate in the cytosol. L-aspartate oxidase (EC 1.5.99), encoded by WP_035926481.1 or WP_035927101.1 or WP_035942831.1.
- L-Aspartate + O2 -> H+ + Hydrogen peroxide + Iminoaspartate in the cytosol. L-aspartate oxidase (EC 1.4.3.16), encoded by WP_035926481.1 or WP_035942831.1.
- L-Cysteine + Dethiobiotin -> L-Alanine + Biotin + 2 H+ in the cytosol. Biotin synthase (ala-L producing), encoded by WP_035942341.1.
- Dethiobiotin + 2 Sulfur <-> Biotin + Hydrogen sulfide in the cytosol. Biotin synthase (EC 2.8.1.6), no gene assigned.
- S-Adenosyl-L-methionine + Dethiobiotin + Sulfur -> Biotin + 5'-Deoxyadenosine + H+ + L-Methionine in the cytosol. Biotin synthase (EC 2.8.1.6), encoded by WP_035942341.1.
- ATP + Cobinamide + H+ <-> Adenosyl cobinamide + Inorganic triphosphate in the cytosol. Cobinamide adenyltransferase (EC 2.5.1.17), encoded by WP_035932612.1.
- ATP + Cob(I)alamin + H+ <-> Adenosylcobalamin + Inorganic triphosphate in the cytosol. Cob(I)alamin adenosyltransferase (EC 2.5.1.17), encoded by WP_035932612.1.
- ATP + Cobinamide + H2O -> Adenosyl cobinamide + Phosphate + Diphosphate in the cytosol. Cobinamide adenyltransferase, encoded by WP_035932612.1.
- ATP + Cob(I)alamin + H2O -> Adenosylcobalamin + Phosphate + Diphosphate in the cytosol. Cob(I)alamin adenosyltransferase (EC 2.5.1.17), encoded by WP_035932612.1.
- Chorismate -> 4-Hydroxybenzoate + Pyruvate in the cytosol. Chorismate pyruvate lyase (EC 4.1.3.40), encoded by WP_035939958.1.
- GTP + H2O -> Cyclic pyranopterin monophosphate + Diphosphate in the cytosol. Cyclic pyranopterin monophosphate synthase (EC 4.1.99.18), no gene assigned.
- Cyclic pyranopterin monophosphate + Cu2+ + 2 MoaD Protein with thiocarboxylate -> 5 H+ + 2 MoaD Protein with carboxylate + Molybdopterin in the cytosol. Molybdopterin synthase, encoded by WP_035930537.1 and WP_035930539.1.
- ATP + H+ + MoaD Protein with carboxylate -> MoaD Protein with bound AMP + Diphosphate in the cytosol. Molybdopterin synthase sulfurylase, encoded by WP_035941009.1 or WP_035941536.1.
- IscS with bound sulfur + MoaD Protein with bound AMP + NADH -> AMP + IscS sulfur acceptor protein + MoaD Protein with thiocarboxylate + NAD+ in the cytosol. MoaD sulfuration (nadh, assumed), encoded by WP_035930539.1 and WP_035937930.1.
- L-Cysteine + IscS sulfur acceptor protein -> L-Alanine + IscS with bound sulfur in the cytosol. ISC Cysteine desulfuration, encoded by WP_035937930.1.
- [2Fe-1S] desulfurated iron-sulfur cluster + IscS with bound sulfur + IscU scaffold protein -> 4 H+ + IscS sulfur acceptor protein + IscU with bound [2Fe-2S] cluster in the cytosol. ISC [2Fe-2S] regeneration, encoded by WP_035937930.1 and WP_035937932.1.
- FADH2 + 2 Fe2+ + 2 IscS with bound sulfur + IscU with bound [2Fe-2S] cluster -> FAD + 6 H+ + 2 IscS sulfur acceptor protein + IscU with two bound [2Fe-2S] clusters in the cytosol. ISC [2Fe-2S] Synthesis II, encoded by WP_035930953.1 and WP_035937930.1 and WP_035937932.1.
- FADH2 + 2 H+ + IscU with two bound [2Fe-2S] clusters -> FAD + IscU with bound [4Fe-4S] cluster in the cytosol. ISC [4Fe-4S] Reduction, encoded by WP_035937932.1.
- 4 H+ + IscU with bound [4Fe-4S] cluster -> [4Fe-4S] iron-sulfur cluster + IscU scaffold protein in the cytosol. ISC [4Fe-4S] Transfer, encoded by WP_035937932.1 and WP_035937934.1.
- [4Fe-4S] iron-sulfur cluster + 2 S-Adenosyl-L-methionine + H+ + NAD+ + Octanoate (protein bound) -> [2Fe-2S] iron-sulfur cluster + 2 5'-Deoxyadenosine + 2 Fe2+ + Lipoate (protein bound) + 2 L-Methionine + NADH in the cytosol. Lipoate synthase, encoded by WP_035941421.1.
- [2Fe-2S] iron-sulfur cluster + S-Adenosyl-L-methionine + Dethiobiotin -> [2Fe-1S] desulfurated iron-sulfur cluster + Biotin + 5'-Deoxyadenosine + H+ + L-Methionine in the cytosol. Biotin synthase, encoded by WP_035942341.1.
- 4 H+ + IscU with bound [2Fe-2S] cluster -> [2Fe-2S] iron-sulfur cluster + IscU scaffold protein in the cytosol. ISC [2Fe-2S] Transfer, encoded by WP_035937932.1 and WP_035937934.1.
- ATP + H+ + Molybdopterin -> Adenylated molybdopterin + Diphosphate in the cytosol. Molybdopterin adenylyltransferase (EC 2.7.7.75), encoded by WP_035936209.1 or WP_075584292.1.
- Molybdenum cofactor + Adenylated molybdopterin -> AMP + Bis-molybdenum cofactor + Cu2+ in the cytosol. Bis-molybdenum cofactor synthase, encoded by WP_035925443.1.
- Bis-molybdenum cofactor + GTP + H+ -> Bis-molybdopterin mono-guanine dinucleotide + Diphosphate in the cytosol. Bis-molybdopterin guanine dinucleotide synthase (single GDP), encoded by WP_035932761.1 or WP_035941212.1 or WP_075584141.1 or (WP_035932761.1 and WP_075584141.1).
- Bis-molybdopterin mono-guanine dinucleotide + GTP + H+ -> Bis-molybdopterin guanine dinucleotide + Diphosphate in the cytosol. Bis-molybdopterin guanine dinucleotide synthase, encoded by WP_035932761.1 or WP_035941212.1 or WP_075584141.1 or (WP_035932761.1 and WP_075584141.1).
- 2 H+ + Molybdate + Adenylated molybdopterin -> AMP + Cu2+ + H2O + Molybdenum cofactor in the cytosol. Molybdenum cofactor synthase, encoded by WP_035925443.1.
- D-Ribulose 5-phosphate -> 3,4-dihydroxy-2-butanone 4-phosphate + Formate + H+ in the cytosol. 3,4-Dihydroxy-2-butanone-4-phosphate synthase (EC 4.1.99.12), encoded by WP_035926086.1 or WP_035927731.1 or WP_035939066.1 or WP_081867978.1.
- 4-(1-D-Ribitylamino)-5-aminouracil + 3,4-dihydroxy-2-butanone 4-phosphate -> 6,7-Dimethyl-8-(1-D-ribityl)lumazine + 2 H2O + Phosphate in the cytosol. Riboflavin synthase (EC 2.5.1.78), encoded by WP_035926090.1.
- 2 6,7-Dimethyl-8-(1-D-ribityl)lumazine -> 4-(1-D-Ribitylamino)-5-aminouracil + Riboflavin in the cytosol. Riboflavin synthase (EC 2.5.1.9), encoded by WP_035926083.1 or WP_035926090.1.
- ATP + Riboflavin -> ADP + FMN + H+ in the cytosol. Riboflavin kinase (EC 2.7.1.26), encoded by WP_035926501.1 or WP_051672923.1 or WP_063740973.1.
- ATP + FMN + H+ -> FAD + Diphosphate in the cytosol. FMN adenylyltransferase (EC 2.7.7.2), encoded by WP_035926501.1 or WP_063740973.1.
- FMN + H+ + NADH -> Reduced FMN + NAD+ in the cytosol. FMN reductase (EC 1.5.1.42), encoded by WP_035929029.1 or WP_051672569.1.
- FMN + H+ + NADPH -> Reduced FMN + NADP+ in the cytosol. FMN reductase (EC 1.5.1.39), encoded by WP_051672569.1.
- H+ + O-Succinylbenzoyl-CoA -> 1,4-dihydroxy-2-napthoyl-CoA + H2O in the cytosol. 1,4-dihydroxy-2-napthoyl-CoA synthase, no gene assigned.
- 1,4-dihydroxy-2-napthoyl-CoA + H2O -> CoA + 1,4-Dihydroxy-2-naphthoate + H+ in the cytosol. 1,4-dihydroxy-2-napthoyl-CoA thioesterase, encoded by WP_035941043.1.
- D-Erythrose 4-phosphate + H2O + NAD+ <-> 4-Phospho-D-erythronate + 2 H+ + NADH in the cytosol. Erythrose 4-phosphate dehydrogenase (EC 1.2.1.72), no gene assigned.
- 4-Phospho-D-erythronate + NAD+ <-> H+ + NADH + 2-Oxo-3-hydroxy-4-phosphobutanoate in the cytosol. Erythronate 4-phosphate (4per) dehydrogenase (EC 1.1.1.290), no gene assigned.
- FAD + H+ + NADH -> FADH2 + NAD+ in the cytosol. FAD reductase (EC 1.5.1.45), encoded by WP_035925658.1 or WP_063177185.1.
- ATP + GDP -> AMP + H+ + Guanosine 3',5'-bis(diphosphate) in the cytosol. GDP diphosphokinase (EC 2.7.6.5), encoded by WP_035926226.1 or WP_035933948.1.
- H2O + Guanosine 3',5'-bis(diphosphate) -> GDP + Diphosphate in the cytosol. Guanosine-3',5'-bis(diphosphate) 3'-diphosphatase (EC 3.1.7.2), encoded by WP_035926226.1.
- Reduced glutathione + H2O -> Cys-Gly + L-Glutamate in the periplasm. Glutathione hydralase (periplasmic) (EC 3.4.19, 3.4.19.13), encoded by WP_081868004.1.
- GTP + H2O -> 2-Amino-4-hydroxy-6-(erythro-1,2,3-trihydroxypropyl)dihydropteridine triphosphate + Formate + H+ in the cytosol. GTP cyclohydrolase I (EC 3.5.4.16), encoded by WP_035931272.1 or WP_035934291.1.
- 2-Amino-4-hydroxy-6-(erythro-1,2,3-trihydroxypropyl)dihydropteridine triphosphate + H2O -> Dihydroneopterin monophosphate + H+ + Diphosphate in the cytosol. Dihydroneopterin triphosphate pyrophosphatase (EC 3.6.1.67), encoded by WP_035925263.1 or WP_035927479.1 or WP_035927513.1 or WP_035941223.1 or WP_035942698.1 or WP_051673051.1.
- Dihydroneopterin monophosphate + H2O -> Dihydroneopterin + Phosphate in the cytosol. Dihydroneopterin monophosphate dephosphorylase (EC 3.6.1.-), encoded by WP_035927513.1 or WP_035942698.1 or WP_051673051.1.
- Dihydroneopterin <-> 6-hydroxymethyl dihydropterin + Glycolaldehyde in the cytosol. Dihydroneopterin aldolase reversible (EC 4.1.2.25), encoded by WP_035926962.1 or WP_035937789.1.
- 6-hydroxymethyl dihydropterin + ATP -> 6-hydroxymethyl-dihydropterin pyrophosphate + AMP + H+ in the cytosol. 6-hydroxymethyl-dihydropterin pyrophosphokinase (EC 2.7.6.3), encoded by WP_035941076.1.
- GTP + 3 H2O -> 2,5-Diamino-6-(ribosylamino)-4-(3H)-pyrimidinone 5'-phosphate + Formate + 2 H+ + Diphosphate in the cytosol. GTP cyclohydrolase II (25drapp) (EC 3.5.4.25), encoded by WP_035926086.1.
- 2,5-Diamino-6-(ribosylamino)-4-(3H)-pyrimidinone 5'-phosphate + H+ + H2O -> 5-Amino-6-(5'-phosphoribosylamino)uracil + Ammonium in the cytosol. Diaminohydroxyphosphoribosylaminopryrimidine deaminase (25drapp) (EC 3.5.4.26), encoded by WP_035926080.1.
- 5-Amino-6-(5'-phosphoribosylamino)uracil + H+ + NADPH -> 5-Amino-6-(5'-phosphoribitylamino)uracil + NADP+ in the cytosol. 5-amino-6-(5-phosphoribosylamino)uracil reductase (EC 1.1.1.193), encoded by WP_035926080.1.
- 5-Amino-6-(5'-phosphoribitylamino)uracil + H2O -> 4-(1-D-Ribitylamino)-5-aminouracil + Phosphate in the cytosol. Pyrimidine phosphatase (EC 3.1.3.-), encoded by WP_035942322.1.
- ATP + GTP -> AMP + Guanosine 3'-diphosphate 5'-triphosphate + H+ in the cytosol. GTP diphosphokinase (EC 2.7.6.5), encoded by WP_035933948.1 or WP_035939365.1.
- Guanosine 3'-diphosphate 5'-triphosphate + H2O -> GTP + Diphosphate in the cytosol. Guanosine 3'-diphosphate 5'-triphosphate 3'-diphosphatase (EC 3.1.7.2), encoded by WP_035926226.1.
- Guanosine 3'-diphosphate 5'-triphosphate + H2O -> H+ + Phosphate + Guanosine 3',5'-bis(diphosphate) in the cytosol. Guanosine-5'-triphosphate,3'-diphosphate diphosphatase (EC 3.6.1.40), encoded by WP_035925298.1.
- 4-Amino-5-hydroxymethyl-2-methylpyrimidine + ATP -> 4-Amino-2-methyl-5-phosphomethylpyrimidine + ADP + H+ in the cytosol. Hydroxymethylpyrimidine kinase (ATP) (EC 2.7.1.49), encoded by WP_035928120.1 or WP_035938054.1 or WP_035942421.1.
- Chorismate <-> Isochorismate in the cytosol. Isochorismate synthase (EC 5.4.4.2), no gene assigned.
- H2O + Isochorismate -> 2,3-Dihydro-2,3-dihydroxybenzoate + Pyruvate in the cytosol. Isochorismatase (EC 3.3.2.1), no gene assigned.
- 2,3-Dihydro-2,3-dihydroxybenzoate + NAD+ <-> 2,3-Dihydroxybenzoate + H+ + NADH in the cytosol. 2,3-dihydro-2,3-dihydroxybenzoate dehydrogenase (EC 1.3.1.28), encoded by WP_035927099.1 or WP_035933138.1 or WP_035934066.1.
- 2,3-Dihydroxybenzoate + ATP -> (2,3-Dihydroxybenzoyl)adenylate + Diphosphate in the cytosol. 2,3-dihydroxybenzoate adenylate synthase (EC 2.7.7.58), no gene assigned.
- 3 (2,3-Dihydroxybenzoyl)adenylate + 3 L-seryl-AMP -> 6 AMP + Enterochelin + 9 H+ in the cytosol. Enterochelin synthase, encoded by WP_035935037.1.
- H+ + Octanoyl-ACP (n-C8:0ACP) -> Acyl carrier protein + Octanoate (protein bound) in the cytosol. Lipoyl(octanoyl) transferase, encoded by WP_035941423.1.
- 3-Methyl-2-oxobutanoate + H2O + 5,10-Methylenetetrahydrofolate -> 2-Dehydropantoate + 5,6,7,8-Tetrahydrofolate in the cytosol. 3-methyl-2-oxobutanoate hydroxymethyltransferase (EC 2.1.2.11), encoded by WP_035941081.1.
- 2-Dehydropantoate + H+ + NADPH -> NADP+ + (R)-Pantoate in the cytosol. 2-dehydropantoate 2-reductase (EC 1.1.1.169), encoded by WP_035928431.1 or WP_035934485.1 or WP_035938579.1 or WP_063740952.1.
- H2O + NAD+ -> AMP + 2 H+ + NMN in the cytosol. NAD diphosphatase (EC 3.6.1.9), encoded by WP_035938083.1 or WP_035941903.1.
- ATP + H+ + NMN -> NAD+ + Diphosphate in the cytosol. Nicotinamide-nucleotide adenylyltransferase (EC 2.7.7.18), encoded by WP_051672703.1.
- ATP + NAD+ -> ADP + H+ + NADP+ in the cytosol. NAD kinase (EC 2.7.1.23), encoded by WP_035941095.1.
- H2O + NAD+ -> ADPribose + H+ + Nicotinamide in the cytosol. NAD nucleosidase (EC 3.5.1.-), no gene assigned.
- H2O + Nicotinamide -> Nicotinate + Ammonium in the cytosol. Nicotinamidase (EC 3.5.1.19), encoded by WP_035933550.1 or WP_035935333.1.
- ATP + H2O + Nicotinate + 5-Phospho-alpha-D-ribose 1-diphosphate -> ADP + Nicotinate D-ribonucleotide + Phosphate + Diphosphate in the cytosol. Nicotinic acid mononucleotide pyrophosphorylase (EC 6.3.4.21), encoded by WP_035925453.1.
- ATP + Deamino-NAD+ + Ammonium -> AMP + H+ + NAD+ + Diphosphate in the cytosol. NAD synthase (nh3) (EC 6.3.1.5), encoded by WP_035929911.1 or WP_035931098.1 or WP_035941151.1.
- ATP + N Ribosylnicotinamide C11H15N2O5 -> ADP + H+ + NMN in the cytosol. Ribosylnicotinamide kinase (EC 2.7.1.22), encoded by WP_035933337.1.
- ATP + H+ + L-Serine <-> Diphosphate + L-seryl-AMP in the cytosol. (L-seryl)adenylate synthase, encoded by WP_035938986.1 or WP_075584248.1.

Genes: WP_035941153.1, WP_035942291.1, WP_035925198.1, WP_035933330.1, WP_035941083.1, WP_035927111.1, WP_035935146.1, WP_035937799.1, WP_035941040.1, WP_035941233.1, WP_035927594.1, WP_035936265.1, WP_035926080.1, WP_035926338.1, WP_035926974.1, WP_035936924.1, WP_035926481.1, WP_035942831.1, WP_035927101.1, WP_035925443.1, WP_035932761.1, WP_035941212.1, WP_075584141.1, WP_035942341.1, WP_035932612.1, WP_035941326.1, WP_035939958.1, WP_035939902.1, WP_035926129.1, WP_035926240.1, WP_035926086.1, WP_035927731.1, WP_035939066.1, WP_081867978.1, WP_035927099.1, WP_035933138.1, WP_035934066.1, WP_035925509.1, WP_035927347.1, WP_035941043.1, WP_035926962.1, WP_035937789.1, WP_081868021.1, WP_035931274.1, WP_035926462.1, WP_035931138.1, WP_035927513.1, WP_035942698.1, WP_051673051.1, WP_035925263.1, WP_035927479.1, WP_035941223.1, WP_035927487.1, WP_035928431.1, WP_035934485.1, WP_035938579.1, WP_063740952.1, WP_035938106.1, WP_035931354.1, WP_035935037.1, WP_035925658.1, WP_063177185.1, WP_035936961.1, WP_035941093.1, WP_035926501.1, WP_063740973.1, WP_035929029.1, WP_051672569.1, WP_035926079.1, WP_035926226.1, WP_035933948.1, WP_035933797.1, WP_035936146.1, WP_035938033.1, WP_035939885.1, WP_035929171.1, WP_035930284.1, WP_081868004.1, WP_035941407.1, WP_035931272.1, WP_035934291.1, WP_035925298.1, WP_035939365.1, WP_035941123.1, WP_035941374.1, WP_035926310.1, WP_035928120.1, WP_035938054.1, WP_035942421.1, WP_035941076.1, WP_035937930.1, WP_035937932.1, WP_035930953.1, WP_035937934.1, WP_035941423.1, WP_035941421.1, WP_035930469.1, WP_035932414.1, WP_035933434.1, WP_035933437.1, WP_035930539.1, WP_035941081.1, WP_035936209.1, WP_075584292.1, WP_035930537.1, WP_035941009.1, WP_035941536.1, WP_035938083.1, WP_035941903.1, WP_035941095.1, WP_035929911.1, WP_035931098.1, WP_035941151.1, WP_035925453.1, WP_051672703.1, WP_035933550.1, WP_035935333.1, WP_035926484.1, WP_035927500.1, WP_035931130.1, WP_035925719.1, WP_035926100.1, WP_035936152.1, WP_035941231.1, WP_035926335.1, WP_035941011.1, WP_081868111.1, WP_035935686.1, WP_035925388.1, WP_035927686.1, WP_035928089.1, WP_035942322.1, WP_035941442.1, WP_035930962.1, WP_035926509.1, WP_035927663.1, WP_035936149.1, WP_035938751.1, WP_035941338.1, WP_035926486.1, WP_051672923.1, WP_035926090.1, WP_035926083.1, WP_035933337.1, WP_035938986.1, WP_075584248.1, WP_035936965.1, WP_051672495.1, WP_035927607.1, WP_035930934.1, WP_081868211.1, WP_035938056.1, WP_075584225.1, WP_035938102.1, WP_035926308.1, WP_035937226.1